L-lysine degradation via saccharopine pathway in Fusarium kuroshium

Class: Amino-acid degradation. Proteins placed by automatic annotation (unreviewed entries).

Other members. Genes: CDV36_003050 (A0A3M2SIA9), CDV36_001465 (A0A3M2SNX1)
